A KEGG organism pathway
Organism: Acanthaster planci (crown-of-thorns starfish) (Eukaryotes > Animals > other Deuterostomes > Echinoderms)
The steps and any description are KEGG's general ones. This genome's genes are matched to them by orthology.

## Interactions and regulation (reference wiring, genes placed by orthology)
* Acetylcholine activates 110974042 [CHRM1] group (110974042 [CHRM1], 110978147 [CHRM1], 110979512 [CHRM1], 110980474 [CHRM1], 110985264 [CHRM1], 110990238 [CHRM1], 110991127 [CHRM1], 110976217 [CHRM2], 110981960 [CHRM3], 110980874 [CHRM4], 110988539 [CHRM4]).
* L-Adrenaline/L-Noradrenaline activates 110982441 [ADRA1B] group (110982441 [ADRA1B], 110973973 [ADRA1D], 110979469 [ADRB1], 110987254 [ADRB1], 110989766 [ADRB1], 110989214 [ADRB3]).
* Dopamine activates 110973910 [DRD1] group (110973910 [DRD1], 110973955 [DRD1], 110976095 [DRD1], 110978602 [DRD1], 110983410 [DRD1], 110985649 [DRD2], 110990142 [DRD2], 110979771 [DRD1N], 110990005 [DRD1N], 110990006 [DRD1N]).
* Calcitonin activates 110973364 [CALCRL].
* 110989331 [LYPD6] activates 110986347 [CHRNA2] group (110986347 [CHRNA2], 110986375 [CHRNA2], 110987075 [CHRNA2], 110982215 [CHRNA6], 110982256 [CHRNA6], 110988967 [CHRNA6], 110988968 [CHRNA6], 110991066 [CHRNA7], 110975244 [CHRNA10], 110982532 [CHRNA10], 110979873 [CHRNB2]).
* N-Acetylaspartylglutamate activates 110991116 [GRIN1]/110987209 [GRIN3A].
* 4-Aminobutanoate activates 110977002 [GABRA]/110976879 [GABRB]/110976916 [GABRB].
* Acetylcholine activates 110986347 [CHRNA2] group.
* Serotonin activates LOC110977075 group (LOC110977075, LOC110979504, 110975132 [HTR4], 110981778 [HTR4], 110983378 [HTR7]).
* Histamine activates hrh2 group (hrh2, 110974009 [HRH1], 110973390 [HRH2], 110973448 [HRH2], 110974394 [HRH2], 110974424 [HRH2], 110974532 [HRH2], 110975333 [HRH2], 110978449 [HRH2], 110978986 [HRH2], 110980489 [HRH2], 110981979 [HRH2], 110982131 [HRH2], 110974350 [HRH3], 110978366 [HRH3], 110982679 [HRH3]).
* ATP/UTP/ADP activates p2rx4/110988842 [P2RX4].
* L-Glutamate activates 110987462 [GRIA1] group (110987462 [GRIA1], 110987463 [GRIA1], 110987464 [GRIA1], 110976878 [GRIA2], 110976882 [GRIA4], 110986162 [GRIK2], 110986164 [GRIK2], 110976589 [GRID1], 110991116 [GRIN1], 110987209 [GRIN3A]).
* L-Aspartate activates 110987462 [GRIA1] group.
* L-Cysteate activates 110987462 [GRIA1] group.
* L-Homocysteic acid activates 110987462 [GRIA1] group.
* 110977635 [GPHA2] group (110977635 [GPHA2], 110977672 [GPHA2], 110977641 [GPHB5], 110977645 [GPHB5]) activates 110979502 [TSHR].
* Melatonin activates 110974559 [MTNR1A] group (110974559 [MTNR1A], 110977167 [MTNR1A], 110989597 [MTNR1A], 110975441 [MTNR1B], 110980925 [MTNR1B], 110982556 [MTNR1B], 110982559 [MTNR1B], 110982607 [MTNR1B]).
* Glycine activates 110986749 [GLRA2] group (110986749 [GLRA2], 110987993 [GLRA2], 110988550 [GLRA2], 110980112 [GLRA3], 110984149 [GLRA3], 110986764 [GLRA3]).
* beta-Alanine activates 110986749 [GLRA2] group.
* Taurine activates 110986749 [GLRA2] group.
* Bombesin activates 110973165 [BRS3] group (110973165 [BRS3], 110973276 [BRS3], 110974637 [BRS3], 110976060 [BRS3], 110978303 [BRS3], 110980803 [BRS3], 110984738 [BRS3], 110987763 [BRS3]).
* Morphine activates 110988375 [OPRL1].
* Endomorphin-1/Endomorphin-2 activates 110988375 [OPRL1].
* Prostaglandin E2 activates 110977735 [PTGER4]/110986571 [PTGER4].
* Porphyrin activates 110986896 [TSPO].
* L-Glutamate/L-Aspartate/L-Cysteate activates 110974631 [GRM3] group (110974631 [GRM3], 110976785 [GRM3], 110977076 [GRM3], 110979837 [GRM3], 110979954 [GRM3], 110983086 [GRM3], 110983088 [GRM3], 110983629 [GRM3], 110983692 [GRM3], 110984651 [GRM3], 110987904 [GRM3], 110987905 [GRM3], 110983691 [GRM7], 110981506 [GRM8], 110989299 [GRM8]).
* Triiodothyronine/Thyroxine activates 110985448 [THRB].
* Adenosine activates LOC110975747 group (LOC110975747, LOC110976613, LOC110976672, LOC110985758, 110980209 [ADORA3]).
* 4-Aminobutanoate activates 110979603 [GABBR]/110979652 [GABBR]/110985829 [GABBR].
* Progesterone activates 110980440 [PGRMC1_2].
* Progesterone activates 110981201 [PAQR6].
* Progesterone activates the complex of 110980440 [PGRMC1_2] + 110976910 [TMEM97].

## Genes
* 110974042: muscarinic acetylcholine receptor M1-like [K04129]
* 110978147: muscarinic acetylcholine receptor M3-like isoform X1 [K04129]
* 110979512: muscarinic acetylcholine receptor DM1-like isoform X1 [K04129]
* 110980474: muscarinic acetylcholine receptor M3-like [K04129]
* 110985264: muscarinic acetylcholine receptor M5-like [K04129]
* 110990238: muscarinic acetylcholine receptor M3-like [K04129]
* 110991127: muscarinic acetylcholine receptor M5-like [K04129]
* 110976217: muscarinic acetylcholine receptor M3-like [K04130]
* 110981960: muscarinic acetylcholine receptor M1-like [K04131]
* 110980874: muscarinic acetylcholine receptor M3-like [K04132]
* 110988539: muscarinic acetylcholine receptor M5-like [K04132]
* 110982441: alpha-1A adrenergic receptor-like [K04136]
* 110973973: melatonin receptor type 1A-like [K04137]
* 110979469: beta-1 adrenergic receptor-like [K04141]
* 110987254: adenosine receptor A1-like [K04141]
* 110989766: alpha-2B adrenergic receptor-like isoform X1 [K04141]
* 110989214: beta-3 adrenergic receptor-like [K04143]
* 110973910: D(1) dopamine receptor-like [K04144]
* 110973955: D(1) dopamine receptor-like [K04144]
* 110976095: alpha-2Db adrenergic receptor-like [K04144]
* 110978602: D(1A) dopamine receptor-like [K04144]
* 110983410: dopamine receptor 1-like [K04144]
* 110985649: D(2) dopamine receptor-like [K04145]
* 110990142: D(2) dopamine receptor-like [K04145]
* 110979771: muscarinic acetylcholine receptor M3-like [K04148]
* 110990005: dopamine receptor 2-like [K04148]
* 110990006: dopamine receptor 2-like [K04148]
* 110974009: histamine H1 receptor-like [K04149]
* 110973390: alpha-1D adrenergic receptor-like [K04150]
* 110973448: melatonin-related receptor-like [K04150]
* hrh2 (110973795): histamine H2 receptor-like [K04150]
* 110974394: trace amine-associated receptor 13c-like [K04150]
* 110974424: histamine H2 receptor-like [K04150]
* 110974532: beta-3 adrenergic receptor-like [K04150]
* 110975333: histamine H2 receptor-like [K04150]
* 110978449: D(2) dopamine receptor-like [K04150]
* 110978986: adenosine receptor A2a-like [K04150]
* 110980489: histamine H2 receptor-like [K04150]
* 110981979: octopamine receptor 1-like [K04150]
* 110982131: histamine H2 receptor-like [K04150]
* 110974350: beta-3 adrenergic receptor-like [K04151]
* 110978366: muscarinic acetylcholine receptor M3-like [K04151]
* 110982679: histamine H3 receptor-like [K04151]
* LOC110977075 (110977075): D(4) dopamine receptor-like [K04153]
* LOC110979504 (110979504): 5-hydroxytryptamine receptor 1D-like [K04153]
* 110975132: LOW QUALITY PROTEIN: adenosine receptor A1-like [K04160]
* 110981778: alpha-2A adrenergic receptor-like [K04160]
* 110983378: 5-hydroxytryptamine receptor 1F-like [K04163]
* 110973165: neuropeptide CCHamide-1 receptor-like [K04170]
* 110973276: neuromedin-B receptor-like [K04170]
* 110974637: bombesin receptor subtype-3-like [K04170]
* 110976060: neuropeptide CCHamide-1 receptor-like [K04170]
* 110978303: bombesin receptor subtype-3-like [K04170]
* 110980803: neuropeptide CCHamide-1 receptor-like [K04170]
* 110984738: gastrin-releasing peptide receptor-like [K04170]
* 110987763: bombesin receptor subtype-3-like [K04170]
* 110973240: cholecystokinin receptor type A-like [K04194]
* 110974408: somatostatin receptor type 5-like [K04194]
* 110977138: cholecystokinin receptor type A-like [K04194]
* 110977945: cholecystokinin receptor-like [K04194]
* 110985631: gastrin/cholecystokinin type
* 110989507: cholecystokinin receptor type A-like [K04194]
* 110983686: gastrin/cholecystokinin type
* 110984413: gastrin/cholecystokinin type
* 110985636: gastrin/cholecystokinin type
* 110990348: cholecystokinin receptor type A-like [K04195]
* 110975982: galanin receptor type 2-like [K04230]
* 110977600: galanin receptor type 1-like isoform X1 [K04230]
* 110981682: galanin receptor type 2-like [K04230]
* 110981814: galanin receptor type 1-like [K04230]
* 110983704: mu-type opioid receptor-like [K04230]
* 110985146: tachykinin-like peptides receptor 86C [K04230]
* 110973466: galanin receptor type 2-like [K04231]
* 110973547: tachykinin-like peptides receptor 86C [K04231]
* 110974882: neuropeptides capa receptor-like [K04231]
* 110977632: substance-K receptor-like [K04231]
* 110978801: galanin receptor type 2-like [K04231]
* 110981652: galanin receptor type 2-like [K04231]
* 110981653: galanin receptor type 2-like [K04231]
* 110984534: galanin receptor type 2-like [K04231]
* 110984547: galanin receptor type 2-like [K04231]
* 110987355: galanin receptor type 3-like [K04231]
* 110988250: galanin receptor type 1-like [K04231]
* 110974977: alpha-1B adrenergic receptor-like [K04232]
* 110989605: neuropeptide S receptor-like [K04232]
* 110977259: G-protein coupled receptor 54-like [K08374]
* 110981226: G-protein coupled receptor 54-like [K08374]
* 110981251: G-protein coupled receptor 54-like [K08374]
* 110981802: G-protein coupled receptor 54-like [K08374]
* 110982543: G-protein coupled receptor 54-like [K08374]
* 110982575: G-protein coupled receptor 54-like [K08374]
* 110982618: G-protein coupled receptor 54-like [K08374]
* 110987327: kiSS-1 receptor-like [K08374]
* 110990465: G-protein coupled receptor 54-like [K08374]
* 110974155: thyrotropin-releasing hormone receptor-like [K05052]
* 110976228: growth hormone secretagogue receptor type 1-like [K05052]
* 110976828: thyrotropin-releasing hormone receptor-like [K05052]
* 110976949: thyrotropin-releasing hormone receptor-like [K05052]
* 110977136: neuropeptides capa receptor-like [K05052]
* 110977190: neuropeptides capa receptor-like [K05052]
* 110983795: somatostatin receptor type 5-like [K05052]
* 110984387: orexin receptor type 1-like [K05052]
* 110985738: thyrotropin-releasing hormone receptor-like [K05052]
* 110987399: growth hormone secretagogue receptor type 1-like [K05052]
* 110988075: nociceptin receptor-like isoform X1 [K05052]
* 110988086: somatostatin receptor type 2-like [K05052]
* 110989188: RYamide receptor-like [K05052]
* 110973285: neuropeptides capa receptor-like [K05053]
* 110973974: neuropeptides capa receptor-like [K05053]
* 110974160: neuromedin-U receptor 2-like [K05053]
* 110974580: adenosine receptor A2a-like [K05053]
* 110975869: thyrotropin-releasing hormone receptor-like [K05053]
* 110977177: neuromedin-U receptor 2-like [K05053]
* 110977218: D(2) dopamine receptor-like [K05053]
* 110985270: thyrotropin-releasing hormone receptor-like [K05053]
* 110986225: neuromedin-U receptor 2-like [K05053]
* 110988386: neuromedin-U receptor 2-like [K05053]
* 110988671: neuromedin-U receptor 2-like [K05053]
* 110988851: somatostatin receptor type 2-like [K05053]
* 110989699: D(2) dopamine receptor-like isoform X1 [K05053]
* 110984486: neuropeptide FF receptor 2-like isoform X1 [K08375]
* 110989913: uncharacterized protein LOC110989913 [K08375]
* 110989444: mesotocin receptor-like [K08376]
* 110989500: cardioacceleratory peptide receptor-like [K08376]
* 110989505: cardioacceleratory peptide receptor-like [K08376]
* npsr1 (110991060): neuropeptide S receptor-like isoform X1 [K08376]
* 110977817: probable G-protein coupled receptor 83 [K04210]
* gpr83 (110983081): probable G-protein coupled receptor 83 [K04210]
* 110988375: somatostatin receptor type 4-like [K04216]
* 110982410: opioid growth factor receptor-like protein 1 [K27951]
* 110977519: pyroglutamylated RFamide peptide receptor-like [K08378]
* 110978711: orexin receptor type 2-like isoform X1 [K04239]
* 110988356: orexin receptor type 1-like [K04239]
* 110973108: somatostatin receptor type 5-like [K04218]
* 110976523: somatostatin receptor type 2-like [K04218]
* 110980913: somatostatin receptor type 2-like [K04218]
* 110982120: somatostatin receptor type 2-like [K04218]
* 110982605: alpha-1D adrenergic receptor-like [K04218]
* 110984881: somatostatin receptor type 2-like [K04218]
* 110976789: somatostatin receptor type 2-like [K04219]
* 110976616: olfactory receptor 13-like [K04220]
* 110979021: allatostatin-A receptor-like [K04220]
* 110979114: somatostatin receptor type 5-like [K04220]
* 110987014: olfactory receptor 4M1-like [K04220]
* 110973304: somatostatin receptor type 5-like [K04221]
* 110973953: somatostatin receptor type 2-like [K04221]
* 110978790: somatostatin receptor type 5-like [K04221]
* 110980983: somatostatin receptor type 5-like [K04221]
* 110976069: delta-type opioid receptor-like [K04223]
* 110981518: nociceptin receptor-like [K04223]
* 110973154: tachykinin-like peptides receptor 99D [K04224]
* 110973717: tachykinin-like peptides receptor 99D [K04224]
* 110974203: tachykinin-like peptides receptor 99D isoform X1 [K04224]
* 110978030: prolactin-releasing peptide receptor-like [K04224]
* 110991061: cephalotocin receptor 1-like [K04226]
* LOC110974931 (110974931): uncharacterized protein LOC110974931 isoform X1 [K01313; EC 3.4.21.5]
* 110979017: trypsin-2-like [K01312; EC 3.4.21.4]
* 110979019: trypsin alpha-3-like [K01312; EC 3.4.21.4]
* 110979087: trypsin-2-like [K01312; EC 3.4.21.4]
* 110979093: trypsin alpha-3-like isoform X1 [K01312; EC 3.4.21.4]
* 110979097: trypsin alpha-3-like [K01312; EC 3.4.21.4]
* 110979160: trypsin alpha-3-like [K01312; EC 3.4.21.4]
* 110979197: trypsin-like [K01312; EC 3.4.21.4]
* 110979199: trypsin-2-like [K01312; EC 3.4.21.4]
* 110979204: cationic trypsin-like isoform X1 [K01312; EC 3.4.21.4]
* 110981489: substance-K receptor-like [K04314]
* 110989177: beta-1 adrenergic receptor-like [K04314]
* 110977635: thyrostimulin alpha-2 subunit-like [K25483]
* 110977672: thyrostimulin alpha-2 subunit-like [K25483]
* 110977641: glycoprotein hormone beta-5-like [K25484]
* 110977645: glycoprotein hormone beta-5-like [K25484]
* 110979502: follicle-stimulating hormone receptor-like [K04249]
* 110977735: prostaglandin E2 receptor EP4 subtype-like isoform X1 [K04261]
* 110986571: prostaglandin E2 receptor EP4 subtype-like [K04261]
* LOC110975747 (110975747): dopamine receptor 2-like [K04266]
* LOC110976613 (110976613): adenosine receptor A1-like [K04266]
* LOC110976672 (110976672): probable G-protein coupled receptor No9 [K04266]
* LOC110985758 (110985758): adenosine receptor A2a-like [K04266]
* 110980209: probable G-protein coupled receptor 52 [K04268]
* LOC110984148 (110984148): gonadotropin-releasing hormone receptor-like [K04280]
* LOC110986817 (110986817): gonadotropin-releasing hormone II receptor-like [K04280]
* 110974559: beta-1 adrenergic receptor-like [K04285]
* 110977167: melatonin receptor type 1A-like [K04285]
* 110989597: melatonin receptor type 1C-like [K04285]
* 110975441: melatonin receptor type 1A-like [K04286]
* 110980925: melatonin receptor type 1B-A-like [K04286]
* 110982556: alpha-1D adrenergic receptor-like [K04286]
* 110982559: melatonin receptor type 1B-B-like [K04286]
* 110982607: histamine H3 receptor-like [K04286]
* 110975366: relaxin receptor 2-like isoform X1 [K04307]
* 110984014: G-protein coupled receptor GRL101-like isoform X1 [K04307]
* 110984641: G-protein coupled receptor GRL101-like [K04307]
* 110973364: calcitonin gene-related peptide type 1 receptor-like isoform X1 [K04577]
* 110974889: parathyroid hormone/parathyroid hormone-related peptide receptor-like isoform X1 [K04579]
* 110976690: corticotropin-releasing factor receptor 1-like isoform X1 [K04579]
* 110983099: corticotropin-releasing factor receptor 1-like isoform X1 [K04579]
* 110973392: secretin receptor-like [K04585]
* 110983417: secretin receptor-like isoform X1 [K04589]
* 110974631: metabotropic glutamate receptor 3-like isoform X1 [K04606]
* 110976785: metabotropic glutamate receptor-like [K04606]
* 110977076: metabotropic glutamate receptor 3-like [K04606]
* 110979837: metabotropic glutamate receptor 5-like [K04606]
* 110979954: metabotropic glutamate receptor 4-like [K04606]
* 110983086: metabotropic glutamate receptor-like [K04606]
* 110983088: metabotropic glutamate receptor-like [K04606]
* 110983629: metabotropic glutamate receptor 3-like isoform X1 [K04606]
* 110983692: metabotropic glutamate receptor 3-like [K04606]
* 110984651: metabotropic glutamate receptor 2-like [K04606]
* 110987904: metabotropic glutamate receptor-like [K04606]
* 110987905: metabotropic glutamate receptor 1-like [K04606]
* 110983691: metabotropic glutamate receptor 7-like isoform X1 [K04609]
* 110981506: metabotropic glutamate receptor 8-like [K04610]
* 110989299: metabotropic glutamate receptor 8-like [K04610]
* 110974843: gamma-aminobutyric acid type
* 110974891: gamma-aminobutyric acid type
* 110974934: gamma-aminobutyric acid type
* 110975331: gamma-aminobutyric acid type
* 110975512: gamma-aminobutyric acid type
* 110975544: gamma-aminobutyric acid type
* 110975545: gamma-aminobutyric acid type
* 110975937: gamma-aminobutyric acid type
* 110976318: gamma-aminobutyric acid type
* 110976988: gamma-aminobutyric acid type
* 110977020: gamma-aminobutyric acid type
* 110978180: gamma-aminobutyric acid type
* 110978235: gamma-aminobutyric acid type
* 110978236: gamma-aminobutyric acid type
* 110978333: gamma-aminobutyric acid type
* 110978573: gamma-aminobutyric acid type
* 110978574: gamma-aminobutyric acid type
* 110978787: gamma-aminobutyric acid type
* 110979603: uncharacterized protein LOC110979603 [K04615]
* 110979652: uncharacterized protein LOC110979652 isoform X1 [K04615]
* 110980505: gamma-aminobutyric acid type
* 110980607: gamma-aminobutyric acid type
* gabbr2 (110981182): gamma-aminobutyric acid type
* 110981381: gamma-aminobutyric acid type
* 110985224: gamma-aminobutyric acid type
* 110985516: gamma-aminobutyric acid type
* 110985829: uncharacterized protein LOC110985829 [K04615]
* 110987472: gamma-aminobutyric acid type
* 110987899: gamma-aminobutyric acid type
* 110988556: gamma-aminobutyric acid type
* 110990749: gamma-aminobutyric acid type
* 110981201: membrane progestin receptor gamma-B-like [K26169]
* 110991116: glutamate receptor ionotropic, NMDA 1-like [K05208]
* 110987209: glutamate receptor ionotropic, NMDA 3B-like [K05213]
* 110977002: gamma-aminobutyric acid receptor subunit alpha-2-like isoform X1 [K05175]
* 110976879: gamma-aminobutyric acid receptor subunit beta-3-like isoform X1 [K05181]
* 110976916: gamma-aminobutyric acid receptor subunit alpha-6-like isoform X1 [K05181]
* 110989331: ly6/PLAUR domain-containing protein 6-like isoform X1 [K25367]
* 110986347: neuronal acetylcholine receptor subunit alpha-3-like [K04804]
* 110986375: neuronal acetylcholine receptor subunit alpha-4-like [K04804]
* 110987075: neuronal acetylcholine receptor subunit alpha-4-like [K04804]
* 110982215: neuronal acetylcholine receptor subunit alpha-3-like [K04808]
* 110982256: neuronal acetylcholine receptor subunit alpha-3-like [K04808]
* 110988967: neuronal acetylcholine receptor subunit alpha-3-like [K04808]
* 110988968: neuronal acetylcholine receptor subunit alpha-3-like isoform X1 [K04808]
* 110991066: neuronal acetylcholine receptor subunit alpha-7-like [K04809]
* 110975244: neuronal acetylcholine receptor subunit alpha-10-like [K04811]
* 110982532: neuronal acetylcholine receptor subunit alpha-10-like isoform X1 [K04811]
* 110979873: neuronal acetylcholine receptor subunit beta-2-like isoform X1 [K04813]
* 110988842: P2X purinoceptor 4-like isoform X1 [K05218]
* p2rx4 (110988845): P2X purinoceptor 4-like isoform X1 [K05218]
* 110987462: glutamate receptor 1-like [K05197]
* 110987463: glutamate receptor 3-like [K05197]
* 110987464: glutamate receptor 1-like [K05197]
* 110976878: glutamate receptor 2-like isoform X1 [K05198]
* 110976882: glutamate receptor 4-like isoform X1 [K05200]
* 110986162: glutamate receptor ionotropic, kainate 1-like [K05202]
* 110986164: glutamate receptor ionotropic, kainate 2-like [K05202]
* 110976589: glutamate receptor ionotropic, kainate 2-like isoform X1 [K05206]
* 110986749: glycine receptor subunit alpha-2-like isoform X1 [K05194]
* 110987993: glycine receptor subunit alpha-4-like [K05194]
* 110988550: glycine receptor subunit alpha-3-like isoform X1 [K05194]
* 110980112: glycine receptor subunit alpha-4-like [K05195]
* 110984149: glycine receptor subunit alpha-4-like [K05195]
* 110986764: glycine receptor subunit alpha-3-like [K05195]
* 110986896: translocator protein-like [K05770]
* 110985448: thyroid hormone receptor beta-A-like [K08362]
* 110980440: membrane-associated progesterone receptor component 1-like [K17278]
* 110976910: transmembrane protein 97-like [K26171]

This pathway is Neuroactive ligand-receptor interaction - Acanthaster planci (crown-of-thorns starfish).
KEGG pathway aplc04080
Class: Environmental Information Processing > Signaling molecules and interaction
